Peptidoglycan recycling in Szabonella alba

Class: Cell wall biogenesis. Proteins placed by automatic annotation (unreviewed entries).

Member: anhydro-N-acetylmuramic acid kinase (EC 2.7.1.170). Genes: anmK (JL811_10545, A0A8K0VD53)
  1,6-anhydro-N-acetyl-beta-muramate + ATP + H2O = N-acetyl-D-muramate 6-phosphate + ADP + H(+) [RHEA:24952]
